Gnl3l
Organism: Mus musculus (translated from human by orthology)
Identifier: Q6PGG6
Protein name: Guanine nucleotide-binding protein-like 3-like protein

Regulation collected from pathway and interaction resources:
1. Binding partners, no direction known: Ldoc1 [HPRD, HuRI, IntAct, SPIKE; PMID 16189514, 31515488, 32296183]